Isomerases: intramolecular oxidoreductases (EC 5.3) in the metabolic network rhea_ENTFA of Enterococcus faecalis (strain ATCC 700802 / V583)

- isopentenyl-diphosphate Delta-isomerase: dimethylallyl diphosphate <=> isopentenyl diphosphate [generic compartment 1]. Genes: EF_0901. EC 5.3.3.2
- L-rhamnose isomerase: L-rhamnulose <=> L-rhamnopyranose [generic compartment 1]. Genes: EF_0434. EC 5.3.1.14
- galactose-6-phosphate isomerase: aldehydo-D-galactose 6-phosphate <=> keto-D-tagatose 6-phosphate [generic compartment 1]. Genes: EF_1835 or EF_1834. EC 5.3.1.26
- xylose isomerase: alpha-D-xylulofuranose <=> alpha-D-xylose [generic compartment 1]. Genes: EF_0556. EC 5.3.1.5
- glucose-6-phosphate isomerase: alpha-D-glucose 6-phosphate <=> beta-D-fructose 6-phosphate [generic compartment 1]. Genes: EF_1416. EC 5.3.1.9
- ribose-5-phosphate isomerase: aldehydo-D-ribose 5-phosphate <=> D-ribulose 5-phosphate [generic compartment 1]. Genes: EF_0197. EC 5.3.1.6
- triose-phosphate isomerase: D-glyceraldehyde 3-phosphate <=> dihydroxyacetone phosphate [generic compartment 1]. Genes: EF_1962. EC 5.3.1.1
- 5-dehydro-4-deoxy-D-glucuronate isomerase: 5-dehydro-4-deoxy-D-glucuronate <=> 3-deoxy-D-glycero-2,5-hexodiulosonate [generic compartment 1]. Genes: EF_0425 or EF_2264. EC 5.3.1.17
